Organism: Anopheles gambiae. Proteins placed by automatic annotation (unreviewed entries).

Sub-pathway: D-glucuronate from myo-inositol
Step 1 of 1: inositol oxygenase (EC 1.13.99.1). Genes: 1274300 (Q7PQI1)
  myo-inositol + O2 = D-glucuronate + H2O + H(+) [RHEA:23696]

Pathway: myo-inositol degradation into D-glucuronate (polyol metabolism) in Anopheles gambiae.
